sucrose biosynthesis II in Undaria pinnatifida
Subsystem of phaeogem Undaria pinnatifida, a genome-scale metabolic model of Undaria pinnatifida. It holds 5 reactions and 24 genes.

1. UTP:glucose-1-phosphate uridylyltransferase
   UTP + α-D-glucopyranose 1-phosphate + H+ <-> UDP-α-D-glucose + diphosphate  (cytosol)
   Genes: (UNPIN0370CG0120) or (UNPIN0434CG0020) or (UNPIN0566CG0020) or (UNPIN0127CG0190) or (UNPIN2665CG0030) or (UNPIN0032CG0700) or (UNPIN0421CG0040) or (UNPIN0013CG0650)

2. ATP:D-glucose 6-phosphotransferase
   D-glucopyranose + ATP -> D-glucopyranose 6-phosphate + ADP + H+  (cytosol)
   Genes: (UNPIN0070CG0340) or (UNPIN0078CG0310) or (UNPIN0018CG0360) or (UNPIN0235CG0180)

3. phosphoglucomutase
   α-D-glucopyranose 1-phosphate <-> D-glucopyranose 6-phosphate  (cytosol)
   Genes: (UNPIN0584CG0030) or (UNPIN2665CG0030) or (UNPIN0354CG0180) or (UNPIN0032CG0370) or (UNPIN0767CG0040) or (UNPIN0407CG0020) or (UNPIN0134CG0210) or (UNPIN0421CG0040)

4. beta-D-Glucose 6-phosphate ketol-isomerase
   α-D-glucose 6-phosphate <-> β-D-fructofuranose 6-phosphate  (cytosol)
   Genes: (UNPIN0170CG0100) or (UNPIN0140CG0010) or (UNPIN0134CG0120) or (UNPIN0170CG0110) or (UNPIN0134CG0120 and UNPIN0170CG0110)

5. RXN-14354
   a plant soluble heteroglycan + D-glucopyranose <-> a plant soluble heteroglycan + maltose  (cytosol)
   Genes: (UNPIN0524CG0080) or (UNPIN0524CG0070)

Genes: UNPIN0370CG0120, UNPIN0434CG0020, UNPIN0566CG0020, UNPIN0127CG0190, UNPIN2665CG0030, UNPIN0032CG0700, UNPIN0421CG0040, UNPIN0013CG0650, UNPIN0070CG0340, UNPIN0078CG0310, UNPIN0018CG0360, UNPIN0235CG0180, UNPIN0170CG0100, UNPIN0140CG0010, UNPIN0134CG0120, UNPIN0170CG0110, UNPIN0584CG0030, UNPIN0354CG0180, UNPIN0032CG0370, UNPIN0767CG0040, UNPIN0407CG0020, UNPIN0134CG0210, UNPIN0524CG0080, UNPIN0524CG0070